# Sulfur metabolism - Stenotrophomonas maltophilia K279a
KEGG pathway sml00920
Organism: Stenotrophomonas maltophilia K279a (Prokaryotes > Bacteria > other Gammaproteobacteria > Stenotrophomonas)
Projected from a reference pathway through KEGG orthologs, so not all of it need apply to this organism.
Class: Metabolism > Energy metabolism

Sulfur is an essential element for life and the metabolism of organic sulfur compounds plays an important role in the global sulfur cycle. Sulfur occurs in various oxidation states ranging from +6 in sulfate to -2 in sulfide (H2S). Sulfate reduction can occur in both an energy consuming assimilatory pathway and an energy producing dissimilatory pathway. The assimilatory pathway, which is found in a wide range of organisms, produces reduced sulfur compounds for the biosynthesis of S-containing amino acids and does not lead to direct excretion of sulfide. In the dissimilatory pathway, which is restricted to obligatory anaerobic bacterial and archaeal lineages, sulfate (or sulfur) is the terminal electron acceptor of the respiratory chain producing large quantities of inorganic sulfide. Both pathways start from the activation of sulfate by reaction with ATP to form adenylyl sulfate (APS). In the assimilatory pathway APS is converted to 3'-phosphoadenylyl sulfate (PAPS) and then reduced to sulfite, and sulfite is further reduced to sulfide by the assimilatory sulfite reductase. In the dissimilatory pathway APS is directly reduced to sulfite, and sulfite is further reduced to sulfide by the dissimilatory sulfite reductase. The capacity for oxidation of sulfur is quite widespread among bacteria and archaea, comprising phototrophs and chemolithoautotrophs. The SOX (sulfur-oxidation) system is a well-known sulfur oxidation pathway and is found in both photosynthetic and non-photosynthetic sulfur-oxidizing bacteria. Green sulfur bacteria and purple sulfur bacteria carry out anoxygenic photosynthesis with reduced sulfur compounds such as sulfide and elemental sulfur, as well as thiosulfate (in some species with the SOX system), as the electron donor for photoautotrophic growth. In some chemolithoautotrophic sulfur oxidizers (such as Thiobacillus denitrificans), it has been suggested that dissimilatory sulfur reduction enzymes operate in the reverse direction, forming a sulfur oxidation pathway from sulfite to APS and then to sulfate.

## Reactions
Sulfite <=> Hydrogen sulfide. Hydrogen sulfide + 3 NADP+ + 3 H2O <=> Sulfite + 3 NADPH + 3 H+ (R00858, EC 1.8.1.2). Catalysed by sulfite reductase (NADPH) flavoprotein alpha-component: Smlt1138, cysJ (Smlt2763), Smlt4221.
3-(Methylthio)propanoyl-CoA => 3-(Methylthio)acryloyl-CoA. 3-(Methylthio)propanoyl-CoA + Acceptor <=> 3-(Methylthio)acryloyl-CoA + Reduced acceptor (R11130, EC 1.3.99.41). Catalysed by 3-(methylsulfanyl)propanoyl-CoA dehydrogenase: Smlt3352.
O-Acetyl-L-serine + Hydrogen sulfide => L-Cysteine. O-Acetyl-L-serine + Hydrogen sulfide <=> L-Cysteine + Acetate (R00897, EC 2.5.1.47). Catalysed by cysteine synthase: Smlt4095, cysK1 (Smlt3794).
3'-Phosphoadenylyl sulfate => Adenylyl sulfate. 3'-Phosphoadenylyl sulfate + H2O <=> Adenylyl sulfate + Orthophosphate (R00508, EC 3.1.3.7). Catalysed by 3'(2'), 5'-bisphosphate nucleotidase: cysQ (Smlt3664).
O-Succinyl-L-homoserine + Hydrogen sulfide => Succinate + L-Homocysteine. O-Succinyl-L-homoserine + Hydrogen sulfide <=> L-Homocysteine + Succinate (R01288, EC 2.5.1.48). Catalysed by cystathionine gamma-synthase: metB (Smlt3634).
Thiosulfate => Sulfite. Thiosulfate + Cyanide ion <=> Sulfite + Thiocyanate (R01931, EC 2.8.1.1). Catalysed by thiosulfate/3-mercaptopyruvate sulfurtransferase: Smlt1561.
L-Homoserine => O-Succinyl-L-homoserine. Succinyl-CoA + L-Homoserine <=> CoA + O-Succinyl-L-homoserine (R01777, EC 2.3.1.46). Catalysed by homoserine O-acetyltransferase/O-succinyltransferase: metX (Smlt3277), met2 (Smlt3635).
Alkanesulfonate => Sulfite. Alkanesulfonate + Reduced FMN + Oxygen <=> Aldehyde + FMN + Sulfite + H2O (R07210, EC 1.14.14.5). Catalysed by FMN reductase: msuE (Smlt2584), ssuE (Smlt2100).
Methanesulfonic acid => Sulfite. Methanesulfonic acid + Reduced FMN + Oxygen <=> FMN + Sulfite + H2O + Formaldehyde (R10206, EC 1.14.14.34, 1.14.14.5). Catalysed by FMN reductase: msuE, ssuE.

## Other genes on the map
Smlt2574: putative ABC transporter component [K15553]
Smlt2572: putative transmembrane permease ABC transporter protein [K15554]
Smlt2573: putative ATP-binding ABC transporter protein [K15555; EC 7.6.2.14]

## Compounds on the reference map, across all species
Acetate; Succinate; 3'-Phosphoadenylyl sulfate; Adenosine 3',5'-bisphosphate; Sulfate; L-Serine; Acetaldehyde; Sulfur; Sulfite; L-Cysteine; L-Homocysteine; Adenylyl sulfate; Taurine; L-Homoserine; Hydrogen sulfide; Thiosulfate; Methanethiol; Dimethyl sulfide; O-Acetyl-L-serine; O-Succinyl-L-homoserine; Trithionate; Tetrathionate; 2-(Methylthio)ethanesulfonate; S,S-Dimethyl-beta-propiothetin; 3-(Methylthio)propanoate; Dimethyl sulfone; Dimethyl sulfoxide; Methanesulfonic acid; Alkanesulfonate; S-Sulfanylglutathione; Polysulfide; 3-(Methylthio)propanoyl-CoA; 3-(Methylthio)acryloyl-CoA; Protein-trisulfide

## Related pathways
Glycine, serine and threonine metabolism; Cysteine and methionine metabolism; Methane metabolism; Other carbon fixation pathways
